Shoot (tiller) formation and regulation of tiller angle

Organism: Vigna unguiculata
Source: Plant Reactome R-VUN-9924451; GO: gravitropism (GO:0009630)

Inferred computationally, by protein orthology, from the curated rice pathway; names of forms and residue numbers follow that pathway's proteins.

Part of: Shoot gravitropism: development, growth, and architecture of shoot in response to gravity

Steps (the source gives no order):

(1) Transcription of LIC
Outputs: Vigun11g206700.v1.2
Compartment: nucleoplasm
Inhibited by: BZR/BES
Where:
  BZR/BES = any of Homologues of BES like (LOC_Os07g39220), Vigun05g181100.v1.2
  Homologues of BES like (LOC_Os07g39220) = any of Vigun02g135200.v1.2, Vigun02g135300.v1.2, Vigun08g017600.v1.2, Vigun08g017800.v1.2, Vigun09g244300.v1.2
Follows, from another pathway: Phospho BZR/BES is dephosphorylated (in Brassinosteroid signaling)

(2) Transcription of HSFA2D
Outputs: Homologues of HSFA2D
Compartment: nucleoplasm
Where:
  Homologues of HSFA2D = any of HSFA2D (Vigun07g106700.v1.2), HSFA2D (Vigun01g137100.v1.2), HSFA2D (Vigun07g003600.v1.2), HSFA2D (Vigun07g235000.v1.2)

(3) Transcription of WOX6
Outputs: Homologues of WOX6
Compartment: nucleoplasm
Inhibited by: OsHOX1-OsHOX28
Where:
  Homologues of WOX6 = any of WOX6 (Vigun04g079700.v1.2), WOX6 (Vigun01g094300.v1.2)
  OsHOX1-OsHOX28 = complex of Homologues of OsHOX1, Ghost homologue of OsHOX28
  Homologues of OsHOX1 = any of OsHOX1 (Vigun02g163400.v1.2), OsHOX1 (Vigun03g300500.v1.2)

(4) Expression of OsEXPA5
Outputs: Homologues of EXPB5
Compartment: basolateral plasma membrane
Where:
  Homologues of EXPB5 = any of EXPB5 (Vigun07g052800.v1.2), EXPB5 (Vigun07g052900.v1.2), EXPB5 (Vigun05g156542.v1.2), EXPB5 (Vigun10g099500.v1.2), EXPB5 (Vigun05g154201.v1.2), EXPB5 (Vigun05g162700.v1.2), EXPB5 (Vigun05g154100.v1.2)

Participating genes (22): Vigun01g094300.v1.2, Vigun01g137100.v1.2, Vigun02g135200.v1.2, Vigun02g135300.v1.2, Vigun02g163400.v1.2, Vigun03g300500.v1.2, Vigun04g079700.v1.2, Vigun05g154100.v1.2, Vigun05g154201.v1.2, Vigun05g156542.v1.2, Vigun05g162700.v1.2, Vigun05g181100.v1.2, Vigun07g003600.v1.2, Vigun07g052800.v1.2, Vigun07g052900.v1.2, Vigun07g106700.v1.2, Vigun07g235000.v1.2, Vigun08g017600.v1.2, Vigun08g017800.v1.2, Vigun09g244300.v1.2, Vigun10g099500.v1.2, Vigun11g206700.v1.2